NAD biosynthesis in Fundicoccus culcitae DM20194951

Genome GCF_024661895.1 (Bacilli); 4 of 9 orthologous groups present.

- PncB, Nicotinate phosphoribosyltransferase (COG1488; EC 6.3.4.21): NRE15_RS08420 (WP_313792450.1, 495 aa)
  5-phospho-alpha-D-ribose 1-diphosphate + nicotinate + ATP + H2O = nicotinate beta-D-ribonucleotide + ADP + phosphate + diphosphate
- NadD, Nicotinate mononucleotide adenylyltransferase (COG1057; EC 2.7.7.18): NRE15_RS00580 (WP_313793702.1, 224 aa)
  nicotinate beta-D-ribonucleotide + ATP + H(+) = deamido-NAD(+) + diphosphate
- NadE, NAD+ synthase (COG0171; EC 6.3.1.5): NRE15_RS08415 (WP_313792449.1, 275 aa)
  deamido-NAD(+) + NH4(+) + ATP = AMP + diphosphate + NAD(+) + H(+)
- PncC, Nicotinamide mononucleotide deamidase (COG1546; EC 3.5.1.42): NRE15_RS02625 (WP_313794066.1, 418 aa)
  beta-nicotinamide D-ribonucleotide + H2O = nicotinate beta-D-ribonucleotide + NH4(+)
Not found in this genome: NadB (COG0029), NadA (COG0379), NadC (COG0157), NadR (COG1056), NadR3 (COG3172)
